Organism: Sorghum bicolor
Source: MapMan bin assignment (PLAZA 5.0)

Genes assigned to this bin (2):
- LOC8068658 (cysteine protease XCP1)
- LOC8071785 (cysteine protease XCP1)

MapMan bin: Multi-process regulation > Programmed Cell Death (PCD) system > vacuole-mediated cell death > cysteine protease (XCP)
Identifier: 27.2.4.4
Parent bin: Multi-process regulation > Programmed Cell Death (PCD) system > vacuole-mediated cell death
